Carnitine biosynthesis in Diutina rugosa

Class: Amine and polyamine biosynthesis. Proteins placed by automatic annotation (unreviewed entries).

Member: trimethyllysine dioxygenase (EC 1.14.11.8). Genes: DIURU_002890 (A0A642UV85)
  N(6),N(6),N(6)-trimethyl-L-lysine + 2-oxoglutarate + O2 = (3S)-3-hydroxy-N(6),N(6),N(6)-trimethyl-L-lysine + succinate + CO2 [RHEA:14181]
